Organism: Amborella trichopoda
Source: MapMan bin assignment (PLAZA 5.0)

Genes assigned to this bin (3):
- ATR0733G257
- ATR0315G063
- ATR0584G275

MapMan bin: Vesicle trafficking > post-Golgi trafficking > vacuolar protein sorting > regulatory factor (COV1)
Identifier: 22.3.3.3
Parent bin: Vesicle trafficking > post-Golgi trafficking > vacuolar protein sorting
